A KEGG organism pathway
Organism: Bradyrhizobium arachidis (Prokaryotes > Bacteria > Alphaproteobacteria > Bradyrhizobium)
Derived from the reference map by orthology, which does not show that the pathway is active here.

## Reaction sequence 1
1) Pyruvate + Thiamin diphosphate => 2-(alpha-Hydroxyethyl)thiamine diphosphate. Pyruvate + Thiamin diphosphate <=> 2-(alpha-Hydroxyethyl)thiamine diphosphate + CO2 (R00014, EC 1.2.4.1). Catalysed by pyruvate dehydrogenase E1 component subunit alpha: pdhA (WN72_26895); pyruvate dehydrogenase E1 component subunit beta: WN72_26890; pyruvate dehydrogenase E1 component: WN72_15480, WN72_44365.
2) 2-(alpha-Hydroxyethyl)thiamine diphosphate + Enzyme N6-(lipoyl)lysine <=> [Dihydrolipoyllysine-residue acetyltransferase] S-acetyldihydrolipoyllysine + Thiamin diphosphate (R03270, EC 1.2.4.1). Catalysed by pyruvate dehydrogenase E1 component subunit alpha: pdhA; pyruvate dehydrogenase E1 component subunit beta: WN72_26890; pyruvate dehydrogenase E1 component: WN72_15480, WN72_44365.
3) [Dihydrolipoyllysine-residue acetyltransferase] S-acetyldihydrolipoyllysine => Acetyl-CoA + Enzyme N6-(dihydrolipoyl)lysine. Acetyl-CoA + Enzyme N6-(dihydrolipoyl)lysine <=> CoA + [Dihydrolipoyllysine-residue acetyltransferase] S-acetyldihydrolipoyllysine (R02569, EC 2.3.1.12). Catalysed by pyruvate dehydrogenase E2 component (dihydrolipoyllysine-residue acetyltransferase): WN72_26875, WN72_44360.
* Alternative to steps 1-3: Pyruvate => Acetyl-CoA. Pyruvate + CoA + NAD+ <=> Acetyl-CoA + CO2 + NADH + H+ (R00209, EC 1.2.1.104). Catalysed by pyruvate dehydrogenase E1 component subunit alpha: pdhA; pyruvate dehydrogenase E1 component subunit beta: WN72_26890; pyruvate dehydrogenase E1 component: WN72_15480, WN72_44365; dihydrolipoyl dehydrogenase: WN72_02045, lpdA (WN72_26865), lpdA (WN72_40120), lpdA (WN72_44355); pyruvate dehydrogenase E2 component (dihydrolipoyllysine-residue acetyltransferase): WN72_26875, WN72_44360.
4) Enzyme N6-(dihydrolipoyl)lysine <=> Enzyme N6-(lipoyl)lysine. Enzyme N6-(dihydrolipoyl)lysine + NAD+ <=> Enzyme N6-(lipoyl)lysine + NADH + H+ (R07618, EC 1.8.1.4). Catalysed by dihydrolipoyl dehydrogenase: WN72_02045, lpdA.

## Reaction sequence 2
1) Octanoyl-[acp] => [Lipoyl-carrier protein E2]-N6-octanoyl-L-lysine. Octanoyl-[acp] + Lipoyl-carrier protein E2 <=> [Lipoyl-carrier protein E2]-N6-octanoyl-L-lysine + Acyl-carrier protein (R12427, EC 2.3.1.181). Catalysed by lipoyl(octanoyl) transferase: WN72_29350.
2) [Lipoyl-carrier protein E2]-N6-octanoyl-L-lysine => Enzyme N6-(dihydrolipoyl)lysine. [Lipoyl-carrier protein E2]-N6-octanoyl-L-lysine + [Fe-S] cluster scaffold protein carrying a [4Fe-4S]2+ cluster + 2 S-Adenosyl-L-methionine + 2 Reduced [2Fe-2S] ferredoxin + 8 H+ <=> Enzyme N6-(dihydrolipoyl)lysine + [Fe-S] cluster scaffold protein + 2 Hydrogen sulfide + 4 Fe2+ + 2 L-Methionine + 2 5'-Deoxyadenosine + 2 Oxidized [2Fe-2S] ferredoxin (R12423, EC 2.8.1.8). Catalysed by lipoyl synthase: lipA (WN72_25180).
3) From the substrate of step 1: Octanoyl-[acp] => [Glycine cleavage system H]-N6-octanoyl-L-lysine. Octanoyl-[acp] + Glycine cleavage system H <=> [Glycine cleavage system H]-N6-octanoyl-L-lysine + Acyl-carrier protein (R12428, EC 2.3.1.181). Catalysed by lipoyl(octanoyl) transferase: WN72_29350.
4) [Glycine cleavage system H]-N6-octanoyl-L-lysine => Dihydrolipoylprotein. [Glycine cleavage system H]-N6-octanoyl-L-lysine + [Fe-S] cluster scaffold protein carrying a [4Fe-4S]2+ cluster + 2 S-Adenosyl-L-methionine + 2 Reduced [2Fe-2S] ferredoxin + 8 H+ <=> Dihydrolipoylprotein + [Fe-S] cluster scaffold protein + 2 Hydrogen sulfide + 4 Fe2+ + 2 L-Methionine + 2 5'-Deoxyadenosine + 2 Oxidized [2Fe-2S] ferredoxin (R12424, EC 2.8.1.8). Catalysed by lipoyl synthase: lipA.

## Reaction sequence 3
1) Glycine + Lipoylprotein <=> [Protein]-S8-aminomethyldihydrolipoyllysine + CO2 (R03425, EC 1.4.4.2). Catalysed by glycine cleavage system P protein (glycine dehydrogenase): WN72_32060.
2) [Protein]-S8-aminomethyldihydrolipoyllysine + Tetrahydrofolate <=> Dihydrolipoylprotein + 5,10-Methylenetetrahydrofolate + Ammonia (R04125, EC 2.1.2.10). Catalysed by glycine cleavage system T protein (aminomethyltransferase): WN72_32045.
3) Dihydrolipoylprotein <=> Lipoylprotein. Dihydrolipoylprotein + NAD+ <=> Lipoylprotein + NADH + H+ (R03815, EC 1.8.1.4). Catalysed by dihydrolipoyl dehydrogenase: WN72_02045, lpdA.
4) From the substrate of step 2: Glycine + Tetrahydrofolate => Ammonia + 5,10-Methylenetetrahydrofolate. Glycine + Tetrahydrofolate + NAD+ <=> 5,10-Methylenetetrahydrofolate + Ammonia + CO2 + NADH + H+ (R01221, EC 1.4.1.27). Catalysed by glycine cleavage system P protein (glycine dehydrogenase): WN72_32060; dihydrolipoyl dehydrogenase: WN72_02045, lpdA; glycine cleavage system T protein (aminomethyltransferase): WN72_32045; glycine cleavage system H protein: gcvH (WN72_32050).

## Further reactions
* Links Enzyme N6-(dihydrolipoyl)lysine + 2-Methylpropanoyl-CoA and [Dihydrolipoyllysine-residue (2-methylpropanoyl)transferase] S-(2-methylpropanoyl)dihydrolipoyllysine. 2-Methylpropanoyl-CoA + Enzyme N6-(dihydrolipoyl)lysine <=> CoA + [Dihydrolipoyllysine-residue (2-methylpropanoyl)transferase] S-(2-methylpropanoyl)dihydrolipoyllysine (R02662, EC 2.3.1.168). Catalysed by 2-oxoisovalerate dehydrogenase E2 component (dihydrolipoyl transacylase): WN72_40115.
* Links Enzyme N6-(dihydrolipoyl)lysine + (S)-2-Methylbutanoyl-CoA and [Dihydrolipoyllysine-residue (2-methylpropanoyl)transferase] S-(2-methylbutanoyl)dihydrolipoyllysine. (S)-2-Methylbutanoyl-CoA + Enzyme N6-(dihydrolipoyl)lysine <=> CoA + [Dihydrolipoyllysine-residue (2-methylpropanoyl)transferase] S-(2-methylbutanoyl)dihydrolipoyllysine (R03174, EC 2.3.1.168). Catalysed by 2-oxoisovalerate dehydrogenase E2 component (dihydrolipoyl transacylase): WN72_40115.
* Links Enzyme N6-(dihydrolipoyl)lysine + 3-Methylbutanoyl-CoA and [Dihydrolipoyllysine-residue (2-methylpropanoyl)transferase] S-(3-methylbutanoyl)dihydrolipoyllysine. 3-Methylbutanoyl-CoA + Enzyme N6-(dihydrolipoyl)lysine <=> CoA + [Dihydrolipoyllysine-residue (2-methylpropanoyl)transferase] S-(3-methylbutanoyl)dihydrolipoyllysine (R04097, EC 2.3.1.168). Catalysed by 2-oxoisovalerate dehydrogenase E2 component (dihydrolipoyl transacylase): WN72_40115.
* 2-Oxoglutarate + Thiamin diphosphate => 3-Carboxy-1-hydroxypropyl-ThPP. 2-Oxoglutarate + Thiamin diphosphate <=> 3-Carboxy-1-hydroxypropyl-ThPP + CO2 (R00621, EC 1.2.4.2). Catalysed by 2-oxoglutarate dehydrogenase E1 component: sucA (WN72_02030).
* 3-Carboxy-1-hydroxypropyl-ThPP + Enzyme N6-(lipoyl)lysine <=> [Dihydrolipoyllysine-residue succinyltransferase] S-succinyldihydrolipoyllysine + Thiamin diphosphate (R03316, EC 1.2.4.2). Catalysed by 2-oxoglutarate dehydrogenase E1 component: sucA.
* Links Thiamin diphosphate + 3-Methyl-2-oxobutanoic acid and 2-Methyl-1-hydroxypropyl-ThPP. 3-Methyl-2-oxobutanoic acid + Thiamin diphosphate <=> 2-Methyl-1-hydroxypropyl-ThPP + CO2 (R07599, EC 1.2.4.4). Catalysed by 2-oxoisovalerate dehydrogenase E1 component subunit alpha: WN72_40105; 2-oxoisovalerate dehydrogenase E1 component subunit beta: WN72_40110.
* Links 2-Methyl-1-hydroxypropyl-ThPP + Enzyme N6-(lipoyl)lysine and Thiamin diphosphate + [Dihydrolipoyllysine-residue (2-methylpropanoyl)transferase] S-(2-methylpropanoyl)dihydrolipoyllysine. 2-Methyl-1-hydroxypropyl-ThPP + Enzyme N6-(lipoyl)lysine <=> [Dihydrolipoyllysine-residue (2-methylpropanoyl)transferase] S-(2-methylpropanoyl)dihydrolipoyllysine + Thiamin diphosphate (R07600, EC 1.2.4.4). Catalysed by 2-oxoisovalerate dehydrogenase E1 component subunit alpha: WN72_40105; 2-oxoisovalerate dehydrogenase E1 component subunit beta: WN72_40110.
* Links Thiamin diphosphate + 4-Methyl-2-oxopentanoate and 3-Methyl-1-hydroxybutyl-ThPP. 4-Methyl-2-oxopentanoate + Thiamin diphosphate <=> 3-Methyl-1-hydroxybutyl-ThPP + CO2 (R07601, EC 1.2.4.4). Catalysed by 2-oxoisovalerate dehydrogenase E1 component subunit alpha: WN72_40105; 2-oxoisovalerate dehydrogenase E1 component subunit beta: WN72_40110.
* Links 3-Methyl-1-hydroxybutyl-ThPP + Enzyme N6-(lipoyl)lysine and Thiamin diphosphate + [Dihydrolipoyllysine-residue (2-methylpropanoyl)transferase] S-(3-methylbutanoyl)dihydrolipoyllysine. 3-Methyl-1-hydroxybutyl-ThPP + Enzyme N6-(lipoyl)lysine <=> [Dihydrolipoyllysine-residue (2-methylpropanoyl)transferase] S-(3-methylbutanoyl)dihydrolipoyllysine + Thiamin diphosphate (R07602, EC 1.2.4.4). Catalysed by 2-oxoisovalerate dehydrogenase E1 component subunit alpha: WN72_40105; 2-oxoisovalerate dehydrogenase E1 component subunit beta: WN72_40110.
* Links Thiamin diphosphate + (S)-3-Methyl-2-oxopentanoic acid and 2-Methyl-1-hydroxybutyl-ThPP. (S)-3-Methyl-2-oxopentanoic acid + Thiamin diphosphate <=> 2-Methyl-1-hydroxybutyl-ThPP + CO2 (R07603, EC 1.2.4.4). Catalysed by 2-oxoisovalerate dehydrogenase E1 component subunit alpha: WN72_40105; 2-oxoisovalerate dehydrogenase E1 component subunit beta: WN72_40110.
* Links 2-Methyl-1-hydroxybutyl-ThPP + Enzyme N6-(lipoyl)lysine and Thiamin diphosphate + [Dihydrolipoyllysine-residue (2-methylpropanoyl)transferase] S-(2-methylbutanoyl)dihydrolipoyllysine. 2-Methyl-1-hydroxybutyl-ThPP + Enzyme N6-(lipoyl)lysine <=> [Dihydrolipoyllysine-residue (2-methylpropanoyl)transferase] S-(2-methylbutanoyl)dihydrolipoyllysine + Thiamin diphosphate (R07604, EC 1.2.4.4). Catalysed by 2-oxoisovalerate dehydrogenase E1 component subunit alpha: WN72_40105; 2-oxoisovalerate dehydrogenase E1 component subunit beta: WN72_40110.
* [Dihydrolipoyllysine-residue succinyltransferase] S-glutaryldihydrolipoyllysine => Enzyme N6-(dihydrolipoyl)lysine + Glutaryl-CoA. Glutaryl-CoA + Enzyme N6-(dihydrolipoyl)lysine <=> CoA + [Dihydrolipoyllysine-residue succinyltransferase] S-glutaryldihydrolipoyllysine (R02571, EC 2.3.1.61). Catalysed by 2-oxoglutarate dehydrogenase E2 component (dihydrolipoamide succinyltransferase): WN72_02035.
* [Dihydrolipoyllysine-residue succinyltransferase] S-succinyldihydrolipoyllysine => Succinyl-CoA + Enzyme N6-(dihydrolipoyl)lysine. Succinyl-CoA + Enzyme N6-(dihydrolipoyl)lysine <=> CoA + [Dihydrolipoyllysine-residue succinyltransferase] S-succinyldihydrolipoyllysine (R02570, EC 2.3.1.61). Catalysed by 2-oxoglutarate dehydrogenase E2 component (dihydrolipoamide succinyltransferase): WN72_02035.

The pathway described above: Lipoic acid metabolism - Bradyrhizobium arachidis
KEGG pathway barh00785
Class: Metabolism > Metabolism of cofactors and vitamins

## Modules complete in this genome
* Glycine cleavage system (M00621)
* Pyruvate oxidation, pyruvate => acetyl-CoA (M00307)
* Lipoic acid biosynthesis, plants and bacteria, octanoyl-ACP => dihydrolipoyl-E2/H (M00881)
